Styrene degradation - Terricaulis silvestris
KEGG pathway tsv00643
Organism: Terricaulis silvestris (Prokaryotes > Bacteria > Alphaproteobacteria > Terricaulis)
Derived from the reference map by orthology, which does not show that the pathway is active here.
Class: Metabolism > Xenobiotics biodegradation and metabolism

## Reactions
* 4-Maleylacetoacetate <=> 4-Fumarylacetoacetate (R03181, EC 5.2.1.2). Catalysed by maleylacetoacetate isomerase: nagL_1 (DSM104635_00307).
* 4-Fumarylacetoacetate => Fumarate + Acetoacetate. Acetoacetate + Fumarate <=> 4-Fumarylacetoacetate + H2O (R01364, EC 3.7.1.2). Catalysed by fumarylacetoacetate (FAA) hydrolase: DSM104635_00308.
* Acrylamide => Acrylic acid. Acrylic acid + Ammonia <=> Acrylamide + H2O (R05551, EC 3.5.1.4). Catalysed by amidase: nylA_1 (DSM104635_01180), gatA_2 (DSM104635_02568), nylA_2 (DSM104635_02579).
* 2-Phenylacetamide => Phenylacetic acid. 2-Phenylacetamide + H2O <=> Phenylacetic acid + Ammonia (R02540, EC 3.5.1.4). Catalysed by amidase: nylA_1, gatA_2, nylA_2.
